# ABC transporters - Eubacterium maltosivorans
KEGG pathway emt02010
Organism: Eubacterium maltosivorans (Prokaryotes > Bacteria > Clostridia > Eubacterium)
Genes are placed on KEGG's reference pathway by orthology. The organism may not use every step.
Class: Environmental Information Processing > Membrane transport

Interactions and regulation (reference wiring, genes placed by orthology):
- Orthophosphate is linked to the complex of CPZ25_005975 [pstB] + pstA + pstC + CPZ25_004235 [pstS]/CPZ25_005990 [pstS] (relation type not given).
- Tungstate is linked to the complex of CPZ25_008210 [tupC] + CPZ25_008205 [tupB] + CPZ25_008200 [tupA] (relation type not given).
- L-Glutamine is linked to the complex of CPZ25_009655 [glnQ] + CPZ25_009660 [glnP] + CPZ25_009665 [glnH] (relation type not given).
- Lipopolysaccharide is linked to the complex of CPZ25_009750 [wzt] + CPZ25_009755 [wzm] (relation type not given).
- Bacitracin is linked to the complex of CPZ25_003820 [bcrA]/CPZ25_019870 [bcrA]/CPZ25_019670 [bcrA] + CPZ25_003815 [bcrB] group (CPZ25_003815 [bcrB], CPZ25_019875 [bcrB], CPZ25_019665 [bcrB], CPZ25_019660 [bcrB], CPZ25_019880 [bcrB], CPZ25_003810 [bcrB]) (relation type not given).
- Fe3+ is linked to the complex of CPZ25_004045 [afuC]/CPZ25_006245 [afuC] + CPZ25_004050 [afuB]/CPZ25_006250 [afuB] + CPZ25_004055 [afuA]/CPZ25_006240 [afuA] (relation type not given).
- Molybdate is linked to the complex of CPZ25_004480 [modC] + modB + modA (relation type not given).
- Ciprofloxacin/Norfloxacin/Moxifloxacin is linked to the complex of CPZ25_019150 [fluoroquinolone transport system ATP-binding protein] + CPZ25_019155 [fluoroquinolone transport system permease protein] + CPZ25_019160 [fluoroquinolone transport system permease protein] (relation type not given).
- Betaine/Choline/L-Proline is linked to the complex of CPZ25_006475 [opuA] + CPZ25_006485 [opuBD] + CPZ25_006480 [opuC] (relation type not given).
- L-Valine/L-Leucine/L-Isoleucine is linked to the complex of CPZ25_019060 [livF] + CPZ25_019055 [livG] + CPZ25_019050 [livM] + CPZ25_019045 [livH] + CPZ25_019040 [livK] (relation type not given).
- Melibiose/Raffinose/Isomaltotriose is linked to CPZ25_011180 [msmE]/CPZ25_010275 [msmE] (relation type not given).
- D-Methionine is linked to the complex of CPZ25_017655 [metN] + CPZ25_017660 [metI] + CPZ25_017665 [metQ] (relation type not given).
- Nickel(2+) is linked to the complex of CPZ25_005140 [nikE] + CPZ25_005145 [nikD] + CPZ25_005150 [nikC] + CPZ25_005155 [nikB] + nikA (relation type not given).
- Adenosine/Inosine/Uridine is linked to CPZ25_019345 [bmpA] (relation type not given).
- Zinc cation is linked to the complex of CPZ25_015315 [znuC] + CPZ25_015320 [znuB] + CPZ25_015310 [znuA] (relation type not given).
- Cobalt ion is linked to the complex of cbiQ + CPZ25_009995 [cbiM]/CPZ25_006360 [cbiM] + CPZ25_006345 [cbiO] + CPZ25_010000 [cbiN]/CPZ25_006355 [cbiN] (relation type not given).
- Nickel is linked to the complex of cbiQ + CPZ25_009995 [cbiM]/CPZ25_006360 [cbiM] + CPZ25_006345 [cbiO] (relation type not given).
- Biotin is linked to CPZ25_003760 [bioY] (relation type not given).
- Biotin is linked to the complex of CPZ25_006275 [ecfT]/CPZ25_009945 [ecfT]/CPZ25_010340 [ecfT] + CPZ25_010350 [ecfA1] + CPZ25_003760 [bioY] + CPZ25_010345 [ecfA2] (relation type not given).
- sn-Glycerol 3-phosphate is linked to the complex of CPZ25_012535 [ugpC] + CPZ25_012545 [ugpE] + CPZ25_012550 [ugpA] + CPZ25_012555 [ugpB] (relation type not given).

Genes:
- CPZ25_008200: tungsten ABC transporter substrate-binding protein [K05772]
- CPZ25_008205: tungstate transporter permease [K05773]
- CPZ25_008210: ABC transporter ATP-binding protein [K06857; EC 7.3.2.6]
- modA (CPZ25_004475): molybdate ABC transporter substrate-binding protein [K02020]
- modB (CPZ25_004485): molybdate ABC transporter permease subunit [K02018]
- CPZ25_004480: ABC transporter [K02017; EC 7.3.2.5]
- CPZ25_004055: ABC transporter substrate-binding protein [K02012]
- CPZ25_006240: iron ABC transporter substrate-binding protein [K02012]
- CPZ25_004050: iron ABC transporter permease [K02011]
- CPZ25_006250: phosphonate ABC transporter permease [K02011]
- CPZ25_004045: ABC transporter ATP-binding protein [K02010; EC 7.2.2.7]
- CPZ25_006245: ABC transporter ATP-binding protein [K02010; EC 7.2.2.7]
- CPZ25_006480: glycine/betaine ABC transporter substrate-binding protein [K05845]
- CPZ25_006485: ABC transporter permease [K05846]
- CPZ25_006475: ABC transporter ATP-binding protein [K05847; EC 7.6.2.9]
- CPZ25_011180: carbohydrate ABC transporter substrate-binding protein [K10117]
- CPZ25_010275: cellulose synthase [K10117]
- CPZ25_019345: BMP family ABC transporter substrate-binding protein [K07335]
- CPZ25_012555: ABC transporter substrate-binding protein [K05813]
- CPZ25_012550: sugar ABC transporter permease [K05814]
- CPZ25_012545: carbohydrate ABC transporter permease [K05815]
- CPZ25_012535: ABC transporter ATP-binding protein [K05816; EC 7.6.2.10]
- CPZ25_004235: phosphate ABC transporter substrate-binding protein [K02040]
- CPZ25_005990: phosphate ABC transporter substrate-binding protein [K02040]
- pstC (CPZ25_005985): phosphate ABC transporter permease subunit PstC [K02037]
- pstA (CPZ25_005980): phosphate ABC transporter permease PtsA [K02038]
- CPZ25_005975: phosphate ABC transporter ATP-binding protein [K02036; EC 7.3.2.1]
- CPZ25_009665: glutamine ABC transporter substrate-binding protein [K10036]
- CPZ25_009660: amino acid ABC transporter permease [K10037]
- CPZ25_009655: amino acid ABC transporter ATP-binding protein [K10038; EC 7.4.2.1]
- CPZ25_019040: amino acid-binding protein [K01999]
- CPZ25_019045: branched-chain amino acid ABC transporter permease [K01997]
- CPZ25_019050: branched-chain amino acid ABC transporter permease [K01998]
- CPZ25_019055: ABC transporter ATP-binding protein [K01995]
- CPZ25_019060: ABC transporter ATP-binding protein [K01996]
- CPZ25_017665: ABC transporter substrate-binding protein [K02073]
- CPZ25_017660: ABC transporter permease [K02072]
- CPZ25_017655: ABC transporter [K02071]
- nikA (CPZ25_005160): nickel ABC transporter, nickel/metallophore periplasmic binding protein [K15584]
- CPZ25_005155: nickel ABC transporter permease subunit NikB [K15585]
- CPZ25_005150: nickel ABC transporter permease subunit NikC [K15586]
- CPZ25_005145: ABC transporter ATP-binding protein [K15587; EC 7.2.2.11]
- CPZ25_005140: ABC transporter ATP-binding protein [K10824; EC 7.2.2.11]
- CPZ25_015310: zinc ABC transporter substrate-binding protein [K09815]
- CPZ25_015320: metal ABC transporter permease [K09816]
- CPZ25_015315: metal ABC transporter ATP-binding protein [K09817; EC 7.2.2.20]
- CPZ25_010000: cobalt ABC transporter [K02009]
- CPZ25_006355: cobalt ABC transporter [K02009]
- CPZ25_009995: energy-coupling factor ABC transporter permease [K02007]
- CPZ25_006360: energy-coupling factor ABC transporter permease [K02007]
- cbiQ (CPZ25_006350): cobalt ECF transporter T component CbiQ [K02008]
- CPZ25_006345: ATP-binding protein [K02006]
- CPZ25_003760: biotin transporter BioY [K03523]
- CPZ25_006275: energy-coupling factor transporter transmembrane protein EcfT [K16785]
- CPZ25_009945: energy-coupling factor transporter transmembrane protein EcfT [K16785]
- CPZ25_010340: energy-coupling factor transporter transmembrane protein EcfT [K16785]
- CPZ25_010350: energy-coupling factor transporter ATPase [K16786; EC 7.-.-.-]
- CPZ25_010345: energy-coupling factor transporter ATPase [K16787; EC 7.-.-.-]
- CPZ25_009755: ABC transporter permease [K09690]
- CPZ25_009750: ABC transporter ATP-binding protein [K09691; EC 7.5.2.14]
- CPZ25_003815: ABC transporter permease [K19310]
- CPZ25_019875: ABC transporter permease [K19310]
- CPZ25_019665: ABC transporter permease [K19310]
- CPZ25_019660: ABC transporter permease [K19310]
- CPZ25_019880: ABC transporter permease [K19310]
- CPZ25_003810: ABC transporter permease [K19310]
- CPZ25_003820: ABC transporter ATP-binding protein [K19309]
- CPZ25_019870: ABC transporter ATP-binding protein [K19309]
- CPZ25_019670: ABC transporter ATP-binding protein [K19309]
- CPZ25_003985: hypothetical protein [K20460]
- CPZ25_003990: multidrug ABC transporter permease [K20461]
- CPZ25_003980: ABC transporter ATP-binding protein [K20459]
- CPZ25_005205: lantibiotic immunity ABC transporter MutE/EpiE family permease subunit [K20491]
- CPZ25_005200: lantibiotic immunity ABC transporter MutG family permease subunit [K20492]
- CPZ25_005210: lantibiotic ABC transporter ATP-binding protein [K20490]
- CPZ25_019160: hypothetical protein [K16905]
- CPZ25_019155: ABC transporter permease [K16906]
- CPZ25_019150: ABC transporter ATP-binding protein [K16907; EC 7.6.2.-]
- CPZ25_007725: ABC transporter permease [K09811]
- CPZ25_016640: ABC transporter permease [K09811]
- ftsE (CPZ25_007730): cell division ATP-binding protein FtsE [K09812]
- CPZ25_006260: ABC transporter ATP-binding protein [K14698; EC 7.-.-.-]
- CPZ25_017515: ABC transporter ATP-binding protein [K14698; EC 7.-.-.-]
- CPZ25_006255: ABC transporter ATP-binding protein [K14699; EC 7.-.-.-]
- CPZ25_017520: ABC transporter ATP-binding protein [K14699; EC 7.-.-.-]
- CPZ25_003210: ABC transporter ATP-binding protein [K18887]
- CPZ25_012440: ABC transporter ATP-binding protein [K18887]
- CPZ25_010185: ABC transporter ATP-binding protein [K18887]
- CPZ25_019380: ABC transporter ATP-binding protein [K18887]
- CPZ25_005950: ABC transporter ATP-binding protein [K18887]
- CPZ25_006290: ABC transporter ATP-binding protein [K18887]
- CPZ25_006285: ABC transporter ATP-binding protein [K18888]
- CPZ25_003215: ABC transporter ATP-binding protein [K18888]
- CPZ25_005945: ABC transporter ATP-binding protein [K18888]
- CPZ25_012445: ABC transporter ATP-binding protein [K18888]
- CPZ25_010190: ABC transporter ATP-binding protein [K18888]
- CPZ25_019385: ABC transporter ATP-binding protein [K18888]
- abc-f (CPZ25_001305): ABC-F type ribosomal protection protein [K19350]
- abc-f (CPZ25_016095): ABC-F type ribosomal protection protein [K19350]
